Organism: Hyphomicrobium nitrativorans NL23. Proteins placed by automatic annotation (unreviewed entries).

Sub-pathway: D-glyceraldehyde 3-phosphate and glycerone phosphate from D-glucose
Step 2 of 4: glucose-6-phosphate isomerase (EC 5.3.1.9). Genes: pgi (W911_16140, V5SHQ9)
  alpha-D-glucose 6-phosphate = beta-D-fructose 6-phosphate [RHEA:11816]
Step 4 of 4: fructose-bisphosphate aldolase (EC 4.1.2.13). Genes: W911_08360 (V5SEC1)
  beta-D-fructose 1,6-bisphosphate = D-glyceraldehyde 3-phosphate + dihydroxyacetone phosphate [RHEA:14729]

Sub-pathway: D-glyceraldehyde 3-phosphate from glycerone phosphate
Step 1 of 1: triose-phosphate isomerase (EC 5.3.1.1). Genes: tpiA (W911_08315, V5SD33)
  D-glyceraldehyde 3-phosphate = dihydroxyacetone phosphate [RHEA:18585]

Sub-pathway: pyruvate from D-glyceraldehyde 3-phosphate
Step 2 of 5: phosphoglycerate kinase (EC 2.7.2.3). Genes: pgk (W911_11130, V5SFM9)
  (2R)-3-phosphoglycerate + ATP = (2R)-3-phospho-glyceroyl phosphate + ADP [RHEA:14801]
Step 3 of 5: phosphoglycerate mutase (2,3-diphosphoglycerate-dependent) (EC 5.4.2.11); phosphoglycerate mutase (2,3-diphosphoglycerate-independent) (EC 5.4.2.12). Genes: gpmA (W911_01965, V5SBN2)
  (2R)-2-phosphoglycerate = (2R)-3-phosphoglycerate [RHEA:15901]
Step 4 of 5: phosphopyruvate hydratase (EC 4.2.1.11). Genes: eno (W911_10930, V5SE62)
  (2R)-2-phosphoglycerate = phosphoenolpyruvate + H2O [RHEA:10164]
Step 5 of 5: pyruvate kinase (EC 2.7.1.40). Genes: W911_15325 (V5SFZ2)
  pyruvate + ATP = phosphoenolpyruvate + ADP + H(+) [RHEA:18157]

Pathway: glycolysis (carbohydrate degradation) in Hyphomicrobium nitrativorans NL23.
